Pathway: Biosynthesis of type II polyketide products - Corynebacterium glucuronolyticum
KEGG pathway cglu01057
Organism: Corynebacterium glucuronolyticum (Prokaryotes > Bacteria > Actinomycetota > Corynebacterium)
Genes are placed on KEGG's reference pathway by orthology. The organism may not use every step.
Class: Metabolism > Metabolism of terpenoids and polyketides

## Reactions
- Octaketide bicyclic intermediate => (S)-Chiral alcohol. Octaketide bicyclic intermediate + NADPH + H+ <=> (S)-Chiral alcohol + NADP+ (R09306, EC 1.1.1.-). Catalysed by ketoreductase RED1: I6J20_06205.
- (S)-Chiral alcohol <=> (S)-Hemiketal (R09307). Catalysed by ketoreductase RED1: I6J20_06205.
- (S)-Hemiketal => (S)-DNPA. (S)-Hemiketal <=> (S)-DNPA + H2O (R09308, EC 4.2.1.-). Catalysed by ketoreductase RED1: I6J20_06205.
